Organism: Galdieria sulphuraria
Source: MapMan bin assignment (Mercator4 X4, Ensembl Plants 39)

Genes assigned to this bin (1):
- Gasu_40350

MapMan bin: Protein biosynthesis > organelle translation machineries > plastidial ribosome > small subunit proteome > psRPS5 component
Identifier: 17.6.2.2.5
Parent bin: Protein biosynthesis > organelle translation machineries > plastidial ribosome > small subunit proteome
